Organism: Ketogulonicigenium robustum. Proteins placed by automatic annotation (unreviewed entries).

Sub-pathway: L-threonine from L-aspartate
Step 1 of 5: aspartate kinase (EC 2.7.2.4). Genes: lysC (BVG79_00192, A0A1W6NWF0)
  L-aspartate + ATP = 4-phospho-L-aspartate + ADP [RHEA:23776]
Step 2 of 5: aspartate-semialdehyde dehydrogenase (EC 1.2.1.11). Genes: asd (BVG79_00483, A0A1W6NXT9)
  L-aspartate 4-semialdehyde + phosphate + NADP(+) = 4-phospho-L-aspartate + NADPH + H(+) [RHEA:24284]
Step 5 of 5: threonine synthase (EC 4.2.3.1). Genes: thrC (BVG79_00570, A0A1W6NXF9)
  O-phospho-L-homoserine + H2O = L-threonine + phosphate [RHEA:10840]

Not placed at a step:
Other members. Genes: BVG79_02113 (A0A1W6P203)

Pathway: L-threonine biosynthesis (amino-acid biosynthesis) in Ketogulonicigenium robustum.
